Protein modification > glycosylation > N-linked glycosylation > complex N-glycan maturation > class-II glucosidase II heterodimer > subunit alpha
Coffea canephora, MapMan bin assignment (PLAZA 5.0)

Identifier: 18.1.1.6.2.1
Parent bin: Protein modification > glycosylation > N-linked glycosylation > complex N-glycan maturation > class-II glucosidase II heterodimer

Genes assigned to this bin (2):
- Cc11_g05780
- Cc11_g05760
